A KEGG organism pathway
Organism: Mycoplasma struthionis (Prokaryotes > Bacteria > Mycoplasmatota > Mycoplasma)
Projected from a reference pathway through KEGG orthologs, so not all of it need apply to this organism.
Only part of this genome's gene assignments is listed here.

## Genes
- EGN60_00820: ATP-dependent DNA helicase [K03657; EC 5.6.2.4]
- uvrA (EGN60_01935): excinuclease ABC subunit A [K03701]
- uvrB (EGN60_00985): excinuclease ABC subunit B [K03702]

The pathway described above: Nucleotide excision repair - Mycoplasma struthionis
KEGG pathway mstr03420
Class: Genetic Information Processing > Replication and repair
